Pathway: Pantothenate and CoA biosynthesis - Mycoplasma mycoides subsp. mycoides izsam_mm5713
KEGG pathway mmyi00770
Organism: Mycoplasma mycoides subsp. mycoides izsam_mm5713 (Prokaryotes > Bacteria > Mycoplasmatota > Mycoplasma)
The steps and any description are KEGG's general ones. This genome's genes are matched to them by orthology.
Class: Metabolism > Metabolism of cofactors and vitamins

Reactions
  Pantetheine 4'-phosphate <=> Dephospho-CoA. ATP + Pantetheine 4'-phosphate <=> Diphosphate + Dephospho-CoA (R03035, EC 2.7.7.3). Catalysed by pantetheine-phosphate adenylyltransferase: coaD (mycmycITA_00299).
  Dephospho-CoA => CoA. ATP + Dephospho-CoA <=> ADP + CoA (R00130, EC 2.7.1.24). Catalysed by dephospho-CoA kinase: coaE (mycmycITA_00097).
  CoA + Apo-[acyl-carrier protein] => Acyl-carrier protein + Adenosine 3',5'-bisphosphate. CoA + Apo-[acyl-carrier protein] <=> Adenosine 3',5'-bisphosphate + Acyl-carrier protein (R01625, EC 2.7.8.7). Catalysed by holo-[acyl-carrier protein] synthase: mycmycITA_00614.
